Organism: Telmatocola sphagniphila. Proteins placed by automatic annotation (unreviewed entries).

Member: glucose-1-phosphate adenylyltransferase (EC 2.7.7.27). Genes: glgC (KIH39_24610, A0A8E6B5S2)
  alpha-D-glucose 1-phosphate + ATP + H(+) = ADP-alpha-D-glucose + diphosphate [RHEA:12120]
Member: starch synthase (EC 2.4.1.21). Genes: glgA (KIH39_10480, A0A8E6B9N9)
  [(1->4)-alpha-D-glucosyl](n) + ADP-alpha-D-glucose = [(1->4)-alpha-D-glucosyl](n+1) + ADP + H(+) [RHEA:18189]
Other members. Genes: glgB (KIH39_24235, A0A8E6ET39)

Pathway: glycogen biosynthesis (glycan biosynthesis) in Telmatocola sphagniphila.
